A KEGG organism pathway
Organism: Borrelia duttonii (Prokaryotes > Bacteria > Spirochaetota > Borrelia)
Genes are placed on KEGG's reference pathway by orthology. The organism may not use every step.

Reaction sequence 1 (genes listed for only part of it)
1. L-Methionine => S-Adenosyl-L-methionine. Orthophosphate + Diphosphate + S-Adenosyl-L-methionine <=> ATP + L-Methionine + H2O (R00177, EC 2.5.1.6). Catalysed by S-adenosylmethionine synthetase: metK (BDU_371).
2. S-Adenosyl-L-methionine => S-Adenosyl-L-homocysteine. Reaction R10404. No gene is listed for this step.
3. S-Adenosyl-L-homocysteine => S-Ribosyl-L-homocysteine. S-Adenosyl-L-homocysteine + H2O <=> S-Ribosyl-L-homocysteine + Adenine (R00194, EC 3.2.2.9). Catalysed by adenosylhomocysteine nucleosidase: pfs-1 (BDU_370).
4. S-Ribosyl-L-homocysteine => L-Homocysteine. S-Ribosyl-L-homocysteine <=> (S)-4,5-Dihydroxypentane-2,3-dione + L-Homocysteine (R01291, EC 4.4.1.21). Catalysed by S-ribosylhomocysteine lyase: BDU_372.
5. L-Homocysteine => L-Cystathionine. Reaction R10305. No gene is listed for this step.
6. L-Cystathionine <=> L-Cysteine. Reaction R01001. No gene is listed for this step.

Further reactions
- 5'-Methylthioadenosine => 5-Methylthio-D-ribose. 5'-Methylthioadenosine + H2O <=> Adenine + 5-Methylthio-D-ribose (R01401, EC 3.2.2.9). Catalysed by adenosylhomocysteine nucleosidase: pfs-1.
- 5'-Methylthioadenosine => S-Methyl-5-thio-D-ribose 1-phosphate. 5'-Methylthioadenosine + Orthophosphate <=> Adenine + S-Methyl-5-thio-D-ribose 1-phosphate (R01402, EC 2.4.2.28). Catalysed by purine-nucleoside/S-methyl-5'-thioadenosine phosphorylase / adenosine deaminase: BDU_471.
- Mercaptopyruvate => 3-Mercaptolactate. 3-Mercaptolactate + NAD+ <=> Mercaptopyruvate + NADH + H+ (R03104, EC 1.1.1.27). Catalysed by L-lactate dehydrogenase: ldh (BDU_90).

Compounds on the reference map, across all species
S-Adenosyl-L-methionine; S-Adenosyl-L-homocysteine; Pyruvate; L-Alanine; L-Aspartate; Glutathione; Sulfate; L-Serine; L-Methionine; Sulfite; L-Cysteine; 2-Oxobutanoate; L-Homocysteine; 5'-Methylthioadenosine; 3-Phospho-D-glycerate; L-Homoserine; Hydrogen sulfide; Methanethiol; L-Aspartate 4-semialdehyde; L-Cystine; L-Cysteate; 3-Sulfino-L-alanine; D-Cysteine; Mercaptopyruvate; O-Acetyl-L-serine; O-Phospho-L-serine; O-Acetyl-L-homoserine; O-Succinyl-L-homoserine; S-Adenosylmethioninamine; 4-Methylthio-2-oxobutanoic acid; 1-Aminocyclopropane-1-carboxylate; L-Homocystine; Thiocysteine; Dehydroalanine; L-Cystathionine; (S)-2-Aminobutanoate; L-Methionine S-oxide; 4-Phospho-L-aspartate; 5-Methylthio-D-ribose; N-Formylmethionine; 3-Phosphonooxypyruvate; S-Inosyl-L-homocysteine; S-Ribosyl-L-homocysteine; S-Methyl-5-thio-D-ribose 1-phosphate; S-Methyl-5-thio-D-ribulose 1-phosphate; Nicotianamine; Aminoacyl-L-methionine; S-Glutathionyl-L-cysteine; 3-Sulfinylpyruvate; 3-Sulfopyruvate; 3-Mercaptolactate; S-Sulfo-L-cysteine; Ethylene; 3-(Methylthio)propanoate; Sulfur dioxide; 1-Deoxy-D-xylulose 5-phosphate; HSO3-; (S)-3-Sulfolactate; (2R)-3-Sulfolactate; 1,2-Dihydroxy-5-(methylthio)pent-1-en-3-one; 2,3-Diketo-5-methylthiopentyl-1-phosphate; 2-Hydroxy-3-keto-5-methylthiopentenyl-1-phosphate; N-Acyl-L-homoserine lactone; 5'-S-Methyl-5'-thioinosine; gamma-L-Glutamyl-L-2-aminobutyrate; Ophthalmate; S-Methyl-1-thio-D-xylulose 5-phosphate

The pathway described above: Cysteine and methionine metabolism - Borrelia duttonii
KEGG pathway bdu00270
Class: Metabolism > Amino acid metabolism

Cysteine and methionine are sulfur-containing amino acids. Cysteine is synthesized from serine through different pathways in different organism groups. In bacteria and plants, cysteine is converted from serine (via acetylserine) by transfer of hydrogen sulfide. In animals, methionine-derived homocysteine is used as sulfur source and its condensation product with serine (cystathionine) is converted to cysteine. Cysteine is metabolized to pyruvate in multiple routes. Methionine is an essential amino acid, which animals cannot synthesize. In bacteria and plants, methionine is synthesized from aspartate. S-Adenosylmethionine (SAM), synthesized from methionine and ATP, is a methyl group donor in many important transfer reactions including DNA methylation for regulation of gene expression. SAM may also be used to regenerate methionine in the methionine salvage pathway.

Related pathways
- Glycolysis / Gluconeogenesis; Alanine, aspartate and glutamate metabolism; Glycine, serine and threonine metabolism; Taurine and hypotaurine metabolism; Glutathione metabolism; Pyruvate metabolism; Propanoate metabolism; Pantothenate and CoA biosynthesis; Terpenoid backbone biosynthesis
